Vitamin B6 metabolism - Nocardioides sp. JS614
KEGG pathway nca00750
Organism: Nocardioides sp. JS614 (Prokaryotes > Bacteria > Actinomycetota > Nocardioides)
Projected from a reference pathway through KEGG orthologs, so not all of it need apply to this organism.
Class: Metabolism > Metabolism of cofactors and vitamins

Reactions
2-Oxo-3-hydroxy-4-phosphobutanoate <=> O-Phospho-4-hydroxy-L-threonine. O-Phospho-4-hydroxy-L-threonine + 2-Oxoglutarate <=> 2-Oxo-3-hydroxy-4-phosphobutanoate + L-Glutamate (R05085, EC 2.6.1.52). Catalysed by phosphoserine aminotransferase: Noca_0730.
Pyridoxine phosphate => Pyridoxal phosphate. Pyridoxine phosphate + Oxygen <=> Hydrogen peroxide + Pyridoxal phosphate (R00278, EC 1.4.3.5). Catalysed by pyridoxamine 5'-phosphate oxidase: Noca_0734.
D-Ribose 5-phosphate + D-Glyceraldehyde 3-phosphate + L-Glutamine => Pyridoxal phosphate. D-Ribose 5-phosphate + D-Glyceraldehyde 3-phosphate + L-Glutamine <=> Pyridoxal phosphate + L-Glutamate + 3 H2O + Orthophosphate (R10089, EC 4.3.3.6). Catalysed by pyridoxal 5'-phosphate synthase pdxS subunit: Noca_2381; pyridoxal 5'-phosphate synthase pdxT subunit: Noca_2382.
O-Phospho-4-hydroxy-L-threonine => 4-Hydroxy-L-threonine. O-Phospho-4-hydroxy-L-threonine + H2O <=> 4-Hydroxy-L-threonine + Orthophosphate (R05086, EC 4.2.3.1). Catalysed by threonine synthase: Noca_3987, Noca_1745, Noca_1628.
Pyridoxine <=> Pyridoxal. Pyridoxine + NADP+ <=> Pyridoxal + NADPH + H+ (R01708, EC 1.1.1.65). Catalysed by pyridoxine 4-dehydrogenase: Noca_4436.
Pyridoxal => Pyridoxal phosphate. ATP + Pyridoxal <=> ADP + Pyridoxal phosphate (R00174, EC 2.7.1.35). Catalysed by pyridoxine kinase: Noca_4006.
Pyridoxine <=> Pyridoxal. Pyridoxine + Oxygen <=> Pyridoxal + Hydrogen peroxide (R01711, EC 1.4.3.5). Catalysed by pyridoxamine 5'-phosphate oxidase: Noca_0734.
Pyridoxine => Pyridoxine phosphate. ATP + Pyridoxine <=> ADP + Pyridoxine phosphate (R01909, EC 2.7.1.35). Catalysed by pyridoxine kinase: Noca_4006.
Pyridoxamine phosphate => Pyridoxal phosphate. Pyridoxamine phosphate + H2O + Oxygen <=> Pyridoxal phosphate + Ammonia + Hydrogen peroxide (R00277, EC 1.4.3.5). Catalysed by pyridoxamine 5'-phosphate oxidase: Noca_0734.
Pyridoxamine <=> Pyridoxal. Pyridoxamine + H2O + Oxygen <=> Pyridoxal + Ammonia + Hydrogen peroxide (R01710, EC 1.4.3.5). Catalysed by pyridoxamine 5'-phosphate oxidase: Noca_0734.
Pyridoxamine => Pyridoxamine phosphate. ATP + Pyridoxamine <=> ADP + Pyridoxamine phosphate (R02493, EC 2.7.1.35). Catalysed by pyridoxine kinase: Noca_4006.

Modules complete in this genome
Pyridoxal phosphate biosynthesis, R5P + glyceraldehyde-3P + glutamine => pyridoxal-P (M00916)
